# Glycolysis / Gluconeogenesis - Tenacibaculum dicentrarchi
KEGG pathway tdi00010
Organism: Tenacibaculum dicentrarchi (Prokaryotes > Bacteria > Bacteroidota > Tenacibaculum)
Genes are placed on KEGG's reference pathway by orthology. The organism may not use every step.
Class: Metabolism > Carbohydrate metabolism

Glycolysis is the process of converting glucose into pyruvate and generating small amounts of ATP (energy) and NADH (reducing power). It is a central pathway that produces important precursor metabolites: six-carbon compounds of glucose-6P and fructose-6P and three-carbon compounds of glycerone-P, glyceraldehyde-3P, glycerate-3P, phosphoenolpyruvate, and pyruvate. Acetyl-CoA, another important precursor metabolite, is produced by oxidative decarboxylation of pyruvate. When the enzyme genes of this pathway are examined in completely sequenced genomes, the reaction steps of three-carbon compounds from glycerone-P to pyruvate form a conserved core module, which is found in almost all organisms and which sometimes contains operon structures in bacterial genomes. Gluconeogenesis is a synthesis pathway of glucose from noncarbohydrate precursors. It is essentially a reversal of glycolysis with minor variations of alternative paths.

[Gluconeogenesis, oxaloacetate => fructose-6P (module M00003, complete in this genome)]
1) Oxaloacetate => Phosphoenolpyruvate. ATP + Oxaloacetate <=> ADP + Phosphoenolpyruvate + CO2 (R00341, EC 4.1.1.49). Catalysed by phosphoenolpyruvate carboxykinase (ATP): AUW17_10435.
2) Phosphoenolpyruvate <=> 2-Phospho-D-glycerate. 2-Phospho-D-glycerate <=> Phosphoenolpyruvate + H2O (R00658, EC 4.2.1.11). Catalysed by enolase 1/2/3: eno (AUW17_04140).
3) 2-Phospho-D-glycerate <=> 3-Phospho-D-glycerate (R01518, EC 5.4.2.12). Catalysed by 2,3-bisphosphoglycerate-independent phosphoglycerate mutase: AUW17_01710.
4) 3-Phospho-D-glycerate <=> 3-Phospho-D-glyceroyl phosphate. ATP + 3-Phospho-D-glycerate <=> ADP + 3-Phospho-D-glyceroyl phosphate (R01512, EC 2.7.2.3). Catalysed by phosphoglycerate kinase: pgk (AUW17_00675).
5) 3-Phospho-D-glyceroyl phosphate <=> D-Glyceraldehyde 3-phosphate. D-Glyceraldehyde 3-phosphate + Orthophosphate + NAD+ <=> 3-Phospho-D-glyceroyl phosphate + NADH + H+ (R01061, EC 1.2.1.12). Catalysed by glyceraldehyde 3-phosphate dehydrogenase (phosphorylating): AUW17_03975, AUW17_07880.
6) D-Glyceraldehyde 3-phosphate <=> Glycerone phosphate (R01015, EC 5.3.1.1). Catalysed by triosephosphate isomerase (TIM): AUW17_09675.
7) Glycerone phosphate + D-Glyceraldehyde 3-phosphate <=> D-Fructose 1,6-bisphosphate. D-Fructose 1,6-bisphosphate <=> Glycerone phosphate + D-Glyceraldehyde 3-phosphate (R01068, EC 4.1.2.13). Catalysed by fructose-bisphosphate aldolase, class II: AUW17_02130.
8) D-Fructose 1,6-bisphosphate => D-Fructose 6-phosphate. D-Fructose 1,6-bisphosphate + H2O <=> D-Fructose 6-phosphate + Orthophosphate (R00762, EC 3.1.3.11). Catalysed by fructose-1,6-bisphosphatase I: AUW17_11810.

[Pyruvate oxidation, pyruvate => acetyl-CoA (module M00307, complete in this genome)]
1) Pyruvate + Thiamin diphosphate => 2-(alpha-Hydroxyethyl)thiamine diphosphate. Pyruvate + Thiamin diphosphate <=> 2-(alpha-Hydroxyethyl)thiamine diphosphate + CO2 (R00014, EC 1.2.4.1). Catalysed by pyruvate dehydrogenase E1 component subunit alpha: AUW17_09980; pyruvate dehydrogenase E1 component subunit beta: AUW17_11465.
2) 2-(alpha-Hydroxyethyl)thiamine diphosphate + Enzyme N6-(lipoyl)lysine <=> [Dihydrolipoyllysine-residue acetyltransferase] S-acetyldihydrolipoyllysine + Thiamin diphosphate (R03270, EC 1.2.4.1). Catalysed by pyruvate dehydrogenase E1 component subunit alpha: AUW17_09980; pyruvate dehydrogenase E1 component subunit beta: AUW17_11465.
3) [Dihydrolipoyllysine-residue acetyltransferase] S-acetyldihydrolipoyllysine <=> Acetyl-CoA + Enzyme N6-(dihydrolipoyl)lysine. Acetyl-CoA + Enzyme N6-(dihydrolipoyl)lysine <=> CoA + [Dihydrolipoyllysine-residue acetyltransferase] S-acetyldihydrolipoyllysine (R02569, EC 2.3.1.12). Catalysed by pyruvate dehydrogenase E2 component (dihydrolipoyllysine-residue acetyltransferase): AUW17_09985.
* Alternative to steps 1-3: Pyruvate => Acetyl-CoA. Pyruvate + CoA + NAD+ <=> Acetyl-CoA + CO2 + NADH + H+ (R00209, EC 1.2.1.104). Catalysed by pyruvate dehydrogenase E1 component subunit alpha: AUW17_09980; pyruvate dehydrogenase E1 component subunit beta: AUW17_11465; dihydrolipoyl dehydrogenase: AUW17_08090, AUW17_10200; pyruvate dehydrogenase E2 component (dihydrolipoyllysine-residue acetyltransferase): AUW17_09985.
4) Enzyme N6-(dihydrolipoyl)lysine <=> Enzyme N6-(lipoyl)lysine. Enzyme N6-(dihydrolipoyl)lysine + NAD+ <=> Enzyme N6-(lipoyl)lysine + NADH + H+ (R07618, EC 1.8.1.4). Catalysed by dihydrolipoyl dehydrogenase: AUW17_08090, AUW17_10200.

[Glycolysis (Embden-Meyerhof pathway), glucose => pyruvate (module M00001, partly present)]
1) alpha-D-Glucose => alpha-D-Glucose 6-phosphate. Reaction R01786 or R02189 or R09085. No gene is listed for this step.
2) alpha-D-Glucose 6-phosphate <=> D-Fructose 6-phosphate (R13199, EC 5.3.1.9). Catalysed by glucose-6-phosphate isomerase: pgi (AUW17_00630).
3) D-Fructose 6-phosphate => D-Fructose 1,6-bisphosphate. ATP + D-Fructose 6-phosphate <=> ADP + D-Fructose 1,6-bisphosphate (R00756, EC 2.7.1.11). Catalysed by 6-phosphofructokinase 1: AUW17_03970.
4) D-Fructose 1,6-bisphosphate <=> Glycerone phosphate + D-Glyceraldehyde 3-phosphate. Reaction R01068 (AUW17_02130), as in step 7 of module M00003.
5) Glycerone phosphate <=> D-Glyceraldehyde 3-phosphate. Reaction R01015 (AUW17_09675), as in step 6 of module M00003.
6) D-Glyceraldehyde 3-phosphate <=> 3-Phospho-D-glyceroyl phosphate. Reaction R01061 (AUW17_03975, AUW17_07880), as in step 5 of module M00003.
7) 3-Phospho-D-glyceroyl phosphate <=> 3-Phospho-D-glycerate. Reaction R01512 (pgk), as in step 4 of module M00003.
8) 3-Phospho-D-glycerate <=> 2-Phospho-D-glycerate. Reaction R01518 (AUW17_01710), as in step 3 of module M00003.
9) 2-Phospho-D-glycerate <=> Phosphoenolpyruvate. Reaction R00658 (eno), as in step 2 of module M00003.
10) Phosphoenolpyruvate => Pyruvate. ATP + Pyruvate <=> ADP + Phosphoenolpyruvate (R00200, EC 2.7.1.40). Catalysed by pyruvate kinase: AUW17_11275.

[Further reactions]
* alpha-D-Glucose 6-phosphate <=> beta-D-Glucose 6-phosphate (R02739, EC 5.3.1.9). Catalysed by glucose-6-phosphate isomerase: pgi.
* alpha-D-Glucose 6-phosphate <=> beta-D-Fructose 6-phosphate (R02740, EC 5.3.1.9). Catalysed by glucose-6-phosphate isomerase: pgi.
* Acetate => Acetyl-CoA. ATP + Acetate + CoA <=> AMP + Diphosphate + Acetyl-CoA (R00235, EC 6.2.1.1). Catalysed by acetyl-CoA synthetase: AUW17_08710.
* Acetaldehyde <=> Acetate. Acetaldehyde + NAD+ + H2O <=> Acetate + NADH + H+ (R00710, EC 1.2.1.3). Catalysed by aldehyde dehydrogenase (NAD+): AUW17_01310.
* D-Glucose 1-phosphate => alpha-D-Glucose. D-Glucose 1-phosphate + H2O <=> alpha-D-Glucose + Orthophosphate (R00947, EC 3.1.3.10). Catalysed by glucose-1-phosphatase: AUW17_06260.
* D-Glucose 1-phosphate <=> alpha-D-Glucose 6-phosphate (R00959, EC 5.4.2.2). Catalysed by phosphoglucomutase: AUW17_04910.

[Compounds on the reference map, across all species]
Pyruvate; Acetyl-CoA; D-Glucose; Acetate; Oxaloacetate; Thiamin diphosphate; Phosphoenolpyruvate; Acetaldehyde; D-Fructose 6-phosphate; D-Glucose 1-phosphate; Glycerone phosphate; D-Glyceraldehyde 3-phosphate; (S)-Lactate; 3-Phospho-D-glycerate; beta-D-Glucose; 3-Phospho-D-glyceroyl phosphate; alpha-D-Glucose; D-Fructose 1,6-bisphosphate; Ethanol; 2-Phospho-D-glycerate; alpha-D-Glucose 6-phosphate; 2,3-Bisphospho-D-glycerate; beta-D-Glucose 6-phosphate; Salicin; 2-(alpha-Hydroxyethyl)thiamine diphosphate; Arbutin; Arbutin 6-phosphate; Salicin 6-phosphate; Enzyme N6-(lipoyl)lysine; Enzyme N6-(dihydrolipoyl)lysine; [Dihydrolipoyllysine-residue acetyltransferase] S-acetyldihydrolipoyllysine

[Modules complete in this genome]
* Glycolysis, core module involving three-carbon compounds (M00002)
* Gluconeogenesis, oxaloacetate => fructose-6P (M00003)
* Pyruvate oxidation, pyruvate => acetyl-CoA (M00307)

[Related pathways]
* Citrate cycle (TCA cycle); Pentose phosphate pathway; Starch and sucrose metabolism; Pyruvate metabolism; Propanoate metabolism; Carbon fixation by Calvin cycle
